Protein biosynthesis > ribosome biogenesis > large ribosomal subunit (LSU) > LSU proteome > component RPL36
Malus domestica, MapMan bin assignment (PLAZA 5.0)

Identifier: 17.1.2.1.37
Parent bin: Protein biosynthesis > ribosome biogenesis > large ribosomal subunit (LSU) > LSU proteome

Genes assigned to this bin (3):
- MD12G1078300
- MD04G1126700
- MD07G1178200
